# RNA polymerase - Ehrlichia muris
KEGG pathway emr03020
Organism: Ehrlichia muris (Prokaryotes > Bacteria > Alphaproteobacteria > Ehrlichia)
Derived from the reference map by orthology, which does not show that the pathway is active here.
Class: Genetic Information Processing > Transcription

[Genes]
- rpoB (EMUR_00825): DNA-directed RNA polymerase subunit beta [K03043; EC 2.7.7.6]
- EMUR_00830: DNA-directed RNA polymerase subunit beta' [K03046; EC 2.7.7.6]
- EMUR_03095: DNA-directed RNA polymerase subunit alpha [K03040; EC 2.7.7.6]
- EMUR_01445: DNA-directed RNA polymerase subunit omega [K03060; EC 2.7.7.6]
